Ascorbate and aldarate metabolism - Francisella halioticida
KEGG pathway fha00053
Organism: Francisella halioticida (Prokaryotes > Bacteria > other Gammaproteobacteria > Francisella)
Projected from a reference pathway through KEGG orthologs, so not all of it need apply to this organism.
Class: Metabolism > Carbohydrate metabolism

Reactions:
- UDP-glucose => UDP-glucuronate. UDP-glucose + H2O + 2 NAD+ <=> UDP-glucuronate + 2 NADH + 2 H+ (R00286, EC 1.1.1.22). Catalysed by UDPglucose 6-dehydrogenase: CDV26_09035.
- myo-Inositol => D-Glucuronate. myo-Inositol + Oxygen <=> D-Glucuronate + H2O (R01184, EC 1.13.99.1). Catalysed by inositol oxygenase: CDV26_05290.
- L-Galactose => L-Galactono-1,4-lactone. L-Galactose + NAD+ <=> L-Galactono-1,4-lactone + NADH + H+ (R07675, EC 1.1.1.122). Catalysed by D-threo-aldose 1-dehydrogenase: CDV26_10555.
